Organism: Fusarium longipes. Proteins placed by automatic annotation (unreviewed entries).

Sub-pathway: (S)-dihydroorotate from bicarbonate
Step 2 of 3: aspartate carbamoyltransferase (EC 2.1.3.2); carbamoyl-phosphate synthase (glutamine-hydrolyzing) (EC 6.3.5.5); carbamoyl-phosphate synthase (ammonia) (EC 6.3.4.16); glutaminase (EC 3.5.1.2). Genes: FLONG3_5511 (A0A395STW9)
  carbamoyl phosphate + L-aspartate = N-carbamoyl-L-aspartate + phosphate + H(+) [RHEA:20013]
  hydrogencarbonate + L-glutamine + 2 ATP + H2O = carbamoyl phosphate + L-glutamate + 2 ADP + phosphate + 2 H(+) [RHEA:18633]
  hydrogencarbonate + NH4(+) + 2 ATP = carbamoyl phosphate + 2 ADP + phosphate + 2 H(+) [RHEA:18029]
  L-glutamine + H2O = L-glutamate + NH4(+) [RHEA:15889]

Sub-pathway: UMP from orotate
Step 1 of 2: orotate phosphoribosyltransferase (EC 2.4.2.10). Genes: FLONG3_7810 (A0A395SAA9)
  orotidine 5'-phosphate + diphosphate = orotate + 5-phospho-alpha-D-ribose 1-diphosphate [RHEA:10380]

Not placed at a step:
Member: dihydroorotate oxidase (fumarate) (EC 1.3.98.1). Genes: FLONG3_644 (A0A395TAC0)
  (S)-dihydroorotate + fumarate = orotate + succinate [RHEA:30059]
Other members. Genes: FLONG3_9360 (A0A395RYA1), FLONG3_8084 (A0A395S895)

Pathway: UMP biosynthesis via de novo pathway (pyrimidine metabolism) in Fusarium longipes.
